A KEGG organism pathway
Organism: Anopheles arabiensis (Eukaryotes > Animals > Insects > Diptera)
The steps and any description are KEGG's general ones. This genome's genes are matched to them by orthology.

Reactions:
* [Protein]-L-serine + UDP-N-acetyl-D-galactosamine => Tn antigen. UDP-N-acetyl-D-galactosamine + [Protein]-L-serine <=> UDP + Tn antigen (R05907, EC 2.4.1.41). Catalysed by polypeptide N-acetylgalactosaminyltransferase: 120893717, Pgant35A (120895990), Pgant2 (120901388), 120901578, 120901579, 120901581, 120901582, 120901583, 120901585, 120902069, 120902144, Pgant3 (120902417), 120902992, 120903526, Pgant9 (120904917), Pgant5 (120905065), Pgant7 (120905993), Pgant1 (120908439).
* Tn antigen => Thomsen-Friedenreich antigen. UDP-D-galactose + Tn antigen <=> UDP + Thomsen-Friedenreich antigen (R05908, EC 2.4.1.122). Catalysed by glycoprotein-N-acetylgalactosamine 3-beta-galactosyltransferase: 120901348, 120902561.

The pathway described above: Mucin type O-glycan biosynthesis - Anopheles arabiensis
KEGG pathway aara00512
Class: Metabolism > Glycan biosynthesis and metabolism
